One subsystem of EMBL GEMs Paraburkholderia acidipaludis NBRC 101816, a genome-scale metabolic model of Paraburkholderia acidipaludis NBRC 101816: 13 reactions and 18 genes.
The model file names no subsystems; reactions are grouped by the subsystem or pathway that their identifiers have in BiGG, VMH, KEGG or MetaCyc, so a group may be only a fragment of its pathway.

- L-Aspartate 4-semialdehyde + Nicotinamide adenine dinucleotide phosphate + Phosphate <-> 4-Phospho-L-aspartate + H+ + Nicotinamide adenine dinucleotide phosphate - reduced in the cytosol. Aspartate-semialdehyde dehydrogenase (EC 1.2.1.11), encoded by WP_027797812.1.
- L-Aspartate + ATP <-> 4-Phospho-L-aspartate + ADP in the cytosol. Aspartate kinase (EC 2.7.2.4), encoded by WP_027793568.1.
- L-Allo-threonine + Nicotinamide adenine dinucleotide phosphate <-> L-2-Amino-3-oxobutanoate + H+ + Nicotinamide adenine dinucleotide phosphate - reduced in the cytosol. L-allo-threonine dehydrogenase (EC 1.1.1.381), encoded by WP_027794079.1 or WP_027794199.1.
- L-Aspartate 4-semialdehyde + Pyruvate -> 2,3-Dihydrodipicolinate + H+ + 2 H2O in the cytosol. Dihydrodipicolinate synthase, encoded by WP_027793528.1 or WP_027795144.1 or WP_027797599.1 or WP_043202962.1.
- 2,3-Dihydrodipicolinate + H+ + Nicotinamide adenine dinucleotide phosphate - reduced -> Nicotinamide adenine dinucleotide phosphate + 2,3,4,5-Tetrahydrodipicolinate in the cytosol. Dihydrodipicolinate reductase (NADPH) (EC 1.3.1.26), encoded by WP_027795861.1.
- H2O + Succinyl-CoA + 2,3,4,5-Tetrahydrodipicolinate -> Coenzyme A + N-Succinyl-2-L-amino-6-oxoheptanedioate in the cytosol. Tetrahydrodipicolinate succinylase (EC 2.3.1.117), encoded by WP_027793601.1.
- 2-Oxoglutarate + N-Succinyl-LL-2,6-diaminoheptanedioate <-> L-Glutamate + N-Succinyl-2-L-amino-6-oxoheptanedioate in the cytosol. Succinyldiaminopimelate transaminase (EC 2.6.1.17), encoded by WP_027796467.1 or WP_084168234.1.
- ATP + L-Homoserine -> ADP + H+ + O-Phospho-L-homoserine in the cytosol. Homoserine kinase (EC 2.7.1.39), encoded by WP_027796270.1.
- H2O + O-Phospho-L-homoserine -> Phosphate + L-Threonine in the cytosol. Threonine synthase (EC 4.2.3.1), encoded by WP_027797243.1.
- H2O + N-Succinyl-LL-2,6-diaminoheptanedioate -> LL-2,6-Diaminoheptanedioate + Succinate in the cytosol. Succinyl-diaminopimelate desuccinylase (EC 3.5.1.18), encoded by WP_027793599.1.
- LL-2,6-Diaminoheptanedioate <-> Meso-2,6-Diaminoheptanedioate in the cytosol. Diaminopimelate epimerase (EC 5.1.1.7), encoded by WP_027793246.1.
- Meso-2,6-Diaminoheptanedioate + H+ -> CO2 + L-Lysine in the cytosol. Diaminopimelate decarboxylase (EC 4.1.1.20), encoded by WP_027797313.1.
- H+ + L-Lysine -> 1,5-Diaminopentane + CO2 in the cytosol. Lysine decarboxylase (EC 4.1.1.18), encoded by WP_027795614.1.

Subsystem: Threonine and Lysine Metabolism